# Solute transport > primary active transport > P-type ATPase superfamily > P2 family > P2B-type calcium cation-transporting ATPase (ACA)

Organism: Micromonas commoda
Source: MapMan bin assignment (PLAZA 5.0)

Genes assigned to this bin (1):
- MCO14G171

Identifier: 24.1.2.2.2
Parent bin: Solute transport > primary active transport > P-type ATPase superfamily > P2 family
